# Mismatch repair - Bombus bifarius (two-form bumblebee)
KEGG pathway bbif03430
Organism: Bombus bifarius (two-form bumblebee) (Eukaryotes > Animals > Insects > Hymenoptera)
Derived from the reference map by orthology, which does not show that the pathway is active here.
Class: Genetic Information Processing > Replication and repair

DNA mismatch repair (MMR) is a highly conserved biological pathway that plays a key role in maintaining genomic stability. MMR corrects DNA mismatches generated during DNA replication, thereby preventing mutations from becoming permanent in dividing cells. MMR also suppresses homologous recombination and was recently shown to play a role in DNA damage signaling. Defects in MMR are associated with genome-wide instability, predisposition to certain types of cancer including HNPCC, resistance to certain chemotherapeutic agents, and abnormalities in meiosis and sterility in mammalian systems. The Escherichia coli MMR pathway has been extensively studied and is well characterized. In E. coli, the mismatch-activated MutS-MutL-ATP complex licenses MutH to incise the nearest unmethylated GATC sequence. UvrD and an exonuclease generate a gap. This gap is filled by pol III and DNA ligase. The GATC sites are then methylated by Dam. Several human MMR proteins have been identified based on their homology to E. coli MMR proteins. These include human homologs of MutS and MutL. Although E. coli MutS and MutL proteins are homodimers, human MutS and MutL homologs are heterodimers. The role of hemimethylated dGATC sites as a signal for strand discrimination is not conserved from E. coli to human. Human MMR is presumed to be nick-directed in vivo, and is thought to discriminate daughter and template strands using a strand-specific nick.

Genes:
  DNApol-delta (117213691): DNA polymerase delta catalytic subunit isoform X1 [K02327; EC 2.7.7.7]
  mtSSB (117211911): single-strand DNA-binding protein [K03111]
  117208973: DNA polymerase delta subunit 3 [K03504]
  PCNA (117205206): proliferating cell nuclear antigen [K04802]
  RpA-70 (117213068): replication factor A1 [K07466]
  Mlh1 (117214946): DNA mismatch repair protein MLH1 [K08734]
  spel1 (117204257): DNA mismatch repair protein MSH2 [K08735]
  Msh6 (117207367): DNA mismatch repair protein MSH6 [K08737]
  117204632: replication protein A 32 kDa subunit-like isoform X1 [K10739]
  117212296: replication factor A3 [K10740]
  tos (117209294): exonuclease 1 [K10746; EC 3.1.-.-]
  DNAlig1 (117206160): DNA ligase 1 isoform X1 [K10747; EC 6.5.1.1, 6.5.1.6, 6.5.1.7]
  Gnf1 (117206928): replication factor C subunit 1 [K10754]
  RfC4 (117210687): replication factor C subunit 2 [K10755]
  117212692: replication factor C subunit 4 [K10755]
  RfC38 (117205903): replication factor C subunit 3 [K10756]
  RfC3 (117213945): replication factor C subunit 5 [K10756]
  Pms2 (117210399): DNA mismatch repair protein PMS2 [K10858]
